Peinf101Scf00879g05009 targets
Petunia inflata, PlantRegMap

Method: promoter scan with the factor's binding motif, no further support

Genes with the motif in their promoter (317):
Peinf101Scf00361g05001, Peinf101Scf00364g02015, Peinf101Scf02876g00011, Peinf101Scf11273g00011, Peinf101Scf02757t03001, Peinf101Scf01528g02021, Peinf101Scf00206g09024, Peinf101Scf00221g06004, Peinf101Scf00276g08001, Peinf101Scf00928g09015, Peinf101Scf01418g02008, Peinf101Scf03558g00002, Peinf101Scf00883g12014, Peinf101Scf01671g03030, Peinf101Scf07153g00008, Peinf101Scf00286g09021, Peinf101Scf03794g00004, Peinf101Scf01889g05037, Peinf101Scf00382g04006, Peinf101Scf00290g00013, Peinf101Scf01143g02029, Peinf101Scf00181g11013, Peinf101Scf00545g01020, Peinf101Scf01317g04063, Peinf101Scf00297g04026,
Peinf101Scf02332g01012, Peinf101Scf00029g20002, Peinf101Scf02470t01001, Peinf101Scf00777g01018, Peinf101Scf00600g08012, Peinf101Scf03558g00015, Peinf101Scf01347g02016, Peinf101Scf00073g02022, Peinf101Scf00384t08001, Peinf101Scf00889g11011, Peinf101Scf02217g00033, Peinf101Scf00171g05023, Peinf101Scf01347g02015, Peinf101Scf00635g09015, Peinf101Scf03250g00015, Peinf101Scf00973g06044, Peinf101Scf05168g00081, Peinf101Ctg13643013g00002, Peinf101Scf00234g05008, Peinf101Scf00652g08004, Peinf101Scf01786g00009, Peinf101Scf02857g00010, Peinf101Scf02160g05036, Peinf101Scf02318g07003, Peinf101Scf00226g03011,
Peinf101Scf01020g01003, Peinf101Scf00118g13038, Peinf101Scf00575g07035, Peinf101Scf00413g06023, Peinf101Scf00381g06013, Peinf101Scf01254t10002, Peinf101Scf09120g00006, Peinf101Scf00085g21002, Peinf101Scf00782g07016, Peinf101Scf01027g00002, Peinf101Scf04901g00021, Peinf101Scf00157g05001, Peinf101Scf01447g01022, Peinf101Scf00677g12019, Peinf101Scf00487g09016, Peinf101Scf01046g01018, Peinf101Ctg13793831g00004, Peinf101Scf00303g15008, Peinf101Scf01996g01016, Peinf101Scf02016g02001, Peinf101Scf01416g04004, Peinf101Scf00151g16022, Peinf101Scf01614g01044, Peinf101Ctg13563410g00002, Peinf101Scf00539g05009,
Peinf101Scf00527g21019, Peinf101Scf00197g28022, Peinf101Scf00857g04025, Peinf101Scf00276g10006, Peinf101Scf00293g06001, Peinf101Scf02652g00056, Peinf101Scf00037g16006, Peinf101Scf00060g01012, Peinf101Scf00132g10008, Peinf101Scf00545g03015, Peinf101Scf00792g00018, Peinf101Scf00461g03038, Peinf101Scf00178g04011, Peinf101Scf01579g02004, Peinf101Scf00668g00008, Peinf101Scf00471g14032, Peinf101Scf00590g21021, Peinf101Scf01439g00018, Peinf101Scf01436g07024, Peinf101Scf00822g00019, Peinf101Scf03326g00005, Peinf101Scf01107g00008, Peinf101Scf00167g09014, Peinf101Scf00310t05002, Peinf101Scf01468g01005,
Peinf101Scf00416g02001, Peinf101Scf00571g08001, Peinf101Scf00258g04019, Peinf101Scf01168g00002, Peinf101Scf00590g26017, Peinf101Scf00395g02034, Peinf101Scf00169g17016, Peinf101Scf00067g16002, Peinf101Scf00450g02004, Peinf101Scf00222g05025, Peinf101Scf00766g08003, Peinf101Scf00232g10011, Peinf101Scf01533g00004, Peinf101Scf02476g00019, Peinf101Scf02382g04037, Peinf101Scf01117g06001, Peinf101Scf02160g02012, Peinf101Scf00400g01004, Peinf101Scf01349g09017, Peinf101Scf00468g01021, Peinf101Scf00416g02002, Peinf101Scf00791g05031, Peinf101Scf00472g06008, Peinf101Scf01436g06003, Peinf101Scf03250g00016,
Peinf101Scf00904g02024, Peinf101Scf01192g03037, Peinf101Scf00423g06004, Peinf101Scf00633g05031, Peinf101Scf01063g03019, Peinf101Scf00270g03002, Peinf101Scf00255g11004, Peinf101Scf00102g16023, Peinf101Scf02889g00018, Peinf101Scf00665g14023, Peinf101Scf00381g11007, Peinf101Scf00261g14007, Peinf101Scf02582g00027, Peinf101Scf03721g00004, Peinf101Scf03452g00003, Peinf101Scf02312g04064, Peinf101Scf02141g00036, Peinf101Scf01875g01008, Peinf101Scf01267g00015, Peinf101Scf01734g05028, Peinf101Scf00232t10001, Peinf101Scf00042g04016, Peinf101Scf00297g04010, Peinf101Scf00961g07024, Peinf101Scf01204g00044,
Peinf101Scf00146g17031, Peinf101Scf00532g05012, Peinf101Scf00665g12001, Peinf101Scf00898g02026, Peinf101Scf00614g10017, Peinf101Scf00632g01004, Peinf101Scf00459g03015, Peinf101Scf00590g18013, Peinf101Scf00001g14003, Peinf101Scf02476t00001, Peinf101Scf01853g00003, Peinf101Scf00664g01028, Peinf101Scf00236g11012, Peinf101Scf00366g00003, Peinf101Scf00506g14020, Peinf101Scf00645g08019, Peinf101Scf01130g00041, Peinf101Scf00797g12014, Peinf101Scf01007g04011, Peinf101Ctg12238965g00001, Peinf101Scf00333g03013, Peinf101Scf01057g06027, Peinf101Scf00528g01005, Peinf101Scf01479g01006, Peinf101Scf00264g00025,
Peinf101Scf00452g00011, Peinf101Scf00506g10019, Peinf101Scf10361g00003, Peinf101Scf00698g02009, Peinf101Scf00036g05004, Peinf101Scf20185g00002, Peinf101Scf02809g02030, Peinf101Scf07089g00002, Peinf101Scf05363g00046, Peinf101Scf01969g06009, Peinf101Scf00345g10008, Peinf101Scf01514g00016, Peinf101Scf00931g02012, Peinf101Scf02446g02030, Peinf101Scf02234g00026, Peinf101Scf00321g02016, Peinf101Scf00465g03025, Peinf101Scf01631g00025, Peinf101Scf00197g25002, Peinf101Scf01537g00012, Peinf101Scf00251g17018, Peinf101Scf00260g11008, Peinf101Scf00001g13002, Peinf101Scf01142g05062, Peinf101Scf00472g00006,
Peinf101Scf00837g12004, Peinf101Scf00889g04019, Peinf101Scf00168g32024, Peinf101Scf03137g00038, Peinf101Scf00978g04008, Peinf101Scf02652g00011, Peinf101Scf01889g13036, Peinf101Scf00483g00009, Peinf101Scf00677g10009, Peinf101Scf00185g03016, Peinf101Ctg13815623g00008, Peinf101Scf03443g01042, Peinf101Scf00376g01015, Peinf101Scf01106g00003, Peinf101Scf00445g02019, Peinf101Scf00441t02001, Peinf101Scf00889g03035, Peinf101Scf00476g07013, Peinf101Scf01347g01004, Peinf101Scf00578g05009, Peinf101Scf00403g02001, Peinf101Scf02513g00003, Peinf101Scf00471g14029, Peinf101Scf00175g16026, Peinf101Scf00044g09011,
Peinf101Scf00960g06002, Peinf101Scf00416g05012, Peinf101Ctg13617074g00004, Peinf101Scf00618g04004, Peinf101Scf00146g06039, Peinf101Ctg13607140g00001, Peinf101Scf00594g01028, Peinf101Scf01267g02018, Peinf101Scf00487g19013, Peinf101Scf04103g00035, Peinf101Scf01136g05008, Peinf101Scf00850g04014, Peinf101Scf01126g02022, Peinf101Scf02730g00028, Peinf101Scf03038g00072, Peinf101Scf00160g17004, Peinf101Scf02008g05057, Peinf101Scf00791g08028, Peinf101Scf01038g00015, Peinf101Scf00441g08008, Peinf101Ctg13197220g00001, Peinf101Scf00056g06019, Peinf101Scf16758g00001, Peinf101Scf00860g00009, Peinf101Scf01234g04007,
Peinf101Scf00177g03016, Peinf101Scf00981g01038, Peinf101Scf01822g01009, Peinf101Scf00604g04002, Peinf101Scf00120g12017, Peinf101Scf00078g01001, Peinf101Scf01035g00019, Peinf101Scf00571g28004, Peinf101Scf00146g11022, Peinf101Scf19371g00002, Peinf101Scf01967g00004, Peinf101Scf00384g00003, Peinf101Scf01380g05029, Peinf101Scf02695g00022, Peinf101Scf01988g03004, Peinf101Scf00403g03009, Peinf101Scf01482g11005, Peinf101Scf02187g03008, Peinf101Scf00665g07031, Peinf101Scf00957g02023, Peinf101Scf04056g00016, Peinf101Scf00791g13047, Peinf101Scf00039g06007, Peinf101Scf02744g00016, Peinf101Scf00600g09020,
Peinf101Scf03074g00068, Peinf101Scf01734g03041, Peinf101Scf00381g01004, Peinf101Scf07783g00003, Peinf101Scf00708g03007, Peinf101Scf00328g06005, Peinf101Scf00019g13015, Peinf101Scf01786g09047, Peinf101Scf01645g01003, Peinf101Scf00082g19004, Peinf101Scf04519g02063, Peinf101Scf01033g00010, Peinf101Scf00381g06011, Peinf101Scf02467g00005, Peinf101Scf00536g07031, Peinf101Scf01317g03038, Peinf101Scf02641g00025, Peinf101Scf02757g03057, Peinf101Scf00267g07038, Peinf101Scf00236g06003, Peinf101Scf00061g07035, Peinf101Scf00339g04009, Peinf101Scf00150g05012, Peinf101Scf01902g00008, Peinf101Scf01734g00020,
Peinf101Scf01380g06010, Peinf101Scf00118g04018, Peinf101Scf00102g02002, Peinf101Scf00359g05016, Peinf101Scf00982g03027, Peinf101Scf00140g02010, Peinf101Scf02537g00023, Peinf101Scf00981g01039, Peinf101Scf00650g29070, Peinf101Scf00318g07018, Peinf101Scf00606g04025, Peinf101Scf00146g09021, Peinf101Scf03604g00015, Peinf101Ctg13461424g00002, Peinf101Scf02805g01003, Peinf101Scf02252g00015, Peinf101Scf02757g01029
